Organism: Mus musculus (translated from human by orthology)

Regulation collected from pathway and interaction resources:
Tp53 (Cellular tumor antigen p53) induces transcription of [this gene product] [HOCOMOCO, HTRI, HTRIdb, JASPAR, DoRothEA confidence C; PMID 16980608]
Binding partners, no direction known: Blmh [HPRD, SPIKE; PMID 16189514]; Cul3 [HINT, InnateDB, IntAct; PMID 20562859, 30190310, 33961781, 34591642, 21145461, 25684205]; Gabarap [HINT, IntAct; PMID 20562859, 25684205]; Gabarapl1 [HINT, IntAct, SPIKE; PMID 20562859, 25684205, 25416956]; Gabarapl2 [HINT, IntAct, Lit-BM-17; PMID 20562859, 25684205, 21900206]; Kbtbd8 [HINT, IntAct; PMID 30190310, 33961781]; Map1lc3b [HINT, HPRD, IntAct, Lit-BM-17, SPIKE; PMID 20562859, 25684205, 16169070, 21900206]; Syne3 [HPRD, SPIKE; PMID 16169070]

Target: Kbtbd7
Identifier: G5E8C2